Iron-sulfur cluster biosynthesis in Pantoea wallisii

Class: Cofactor biosynthesis. Proteins placed by automatic annotation (unreviewed entries).

Member: cysteine desulfurase (EC 2.8.1.7). Genes: iscS (HA48_16235, A0A1X1D415)
  (sulfur carrier)-H + L-cysteine = (sulfur carrier)-SH + L-alanine [RHEA:43892]
